Organism: Macrostomum lignano. Proteins placed by automatic annotation (unreviewed entries).

Member: diacylglycerol O-acyltransferase (EC 2.3.1.20); long-chain-alcohol O-fatty-acyltransferase (EC 2.3.1.75). Genes: A0A1I8G9T3, A0A1I8IQK0, A0A1I8IVC0, A0A1I8J1L8, BOX15_Mlig007136g3 (A0A267DPR9), BOX15_Mlig007136g1 (A0A267E603), BOX15_Mlig032752g1 (A0A267EJN6), BOX15_Mlig032752g4 (A0A267G683)
  an acyl-CoA + a 1,2-diacyl-sn-glycerol = a triacyl-sn-glycerol + CoA [RHEA:10868]
  a long chain fatty alcohol + a fatty acyl-CoA = a long-chain alcohol wax ester + CoA [RHEA:38443]

Pathway: triacylglycerol biosynthesis (glycerolipid metabolism) in Macrostomum lignano.
